Organism: Cucumis melo
Source: MuskmelonCyc enzyme list, placed on PMN pathways by enzyme name (computationally predicted pathway/genome database)

Steps:
1. D-serine => 2-aminoprop-2-enoate + H2O
   enzyme: D-serine ammonia-lyase (pyruvate-forming), encoded by MELO3C005662.2
2. 2-aminoprop-2-enoate => 2-iminopropanoate (spontaneous)
3. 2-iminopropanoate + H2O => pyruvate + ammonium (EC 3.5.99.10; spontaneous)
   enzyme: 2-iminopropanoate deaminase, encoded by MELO3C025369.2, MELO3C031909.2

Genes (3): MELO3C005662.2, MELO3C025369.2, MELO3C031909.2

Pathway name: D-serine degradation

Identifier: PWY0-1535
Pathway class: D-Amino Acid Degradation
Part of: D-serine metabolism
Linked pathways: D-serine -> serine racemization
Evidence in the reference record: experimental
